MapMan bin: Protein homeostasis > ubiquitin-proteasome system > 26S proteasome > 20S core particle > beta-type components > component beta type-6
Species: Lotus japonicus
Database: MapMan bin assignment (PLAZA 5.0)
Identifier: 19.2.5.1.2.6
Parent bin: Protein homeostasis > ubiquitin-proteasome system > 26S proteasome > 20S core particle > beta-type components

Genes assigned to this bin (1):
- Lj3g0012915
